L-methionine biosynthesis via de novo pathway in Alteromonas australica

Class: Amino-acid biosynthesis. Proteins placed by automatic annotation (unreviewed entries).

Sub-pathway: L-homoserine from L-aspartate
Step 1 of 3: aspartate kinase (EC 2.7.2.4). Genes: EP13_03615 (A0A075NWJ9)
  L-aspartate + ATP = 4-phospho-L-aspartate + ADP [RHEA:23776]
Step 1 of 3: aspartate kinase (EC 2.7.2.4); homoserine dehydrogenase (EC 1.1.1.3). Genes: thrA (EP13_14760, A0A075P289)
  L-aspartate + ATP = 4-phospho-L-aspartate + ADP [RHEA:23776]
  L-homoserine + NAD(+) = L-aspartate 4-semialdehyde + NADH + H(+) [RHEA:15757]
  L-homoserine + NADP(+) = L-aspartate 4-semialdehyde + NADPH + H(+) [RHEA:15761]
Step 2 of 3: aspartate-semialdehyde dehydrogenase (EC 1.2.1.11). Genes: asd (EP13_11985, A0A075NXE4), asd (EP13_06860, A0A075NY92)
  L-aspartate 4-semialdehyde + phosphate + NADP(+) = 4-phospho-L-aspartate + NADPH + H(+) [RHEA:24284]

Sub-pathway: O-succinyl-L-homoserine from L-homoserine
Step 1 of 1: homoserine O-succinyltransferase (EC 2.3.1.46). Genes: metAS (EP13_05340, A0A075NU34)
  L-homoserine + succinyl-CoA = O-succinyl-L-homoserine + CoA [RHEA:22008]
